Methionine Metabolism in Acidovorax konjaci DSM 7481
Subsystem of EMBL GEMs Acidovorax konjaci DSM 7481, a genome-scale metabolic model of Acidovorax konjaci DSM 7481. It holds 15 reactions and 14 genes.
The model file names no subsystems; reactions are grouped by the subsystem or pathway that their identifiers have in BiGG, VMH, KEGG or MetaCyc, so a group may be only a fragment of its pathway.

1. Adenosylhomocysteinase (AHCi), EC 3.3.1.1
   S-Adenosyl-L-homocysteine + H2O <-> Adenosine + L-Homocysteine  (cytosol)
   Genes: WP_092950099.1

2. Methionine synthase (METS), EC 2.1.1.13
   5-Methyltetrahydrofolate + L-Homocysteine -> H+ + L-Methionine + 5,6,7,8-Tetrahydrofolate  (cytosol)
   Genes: WP_092951412.1 or WP_092953509.1

3. Methionine adenosyltransferase (METAT), EC 2.5.1.6
   ATP + H2O + L-Methionine -> S-Adenosyl-L-methionine + Phosphate + Diphosphate  (cytosol)
   Genes: WP_092948660.1

4. Methionine oxidation (spontaneous) (METOX1s)
   Hydrogen peroxide + L-Methionine -> H2O + L-Methionine Sulfoxide  (cytosol)
   Genes: none (spontaneous)

5. L-methionine-S-oxide reductase (METSOXR1), EC 1.8.4.14
   L-Methionine Sulfoxide + Reduced thioredoxin -> H2O + L-Methionine + Oxidized thioredoxin  (cytosol)
   Genes: WP_092953446.1

6. Methionine oxidation 2 (spontaneous) (METOX2s)
   Hydrogen peroxide + L-Methionine -> H2O + L-methionine-R-sulfoxide  (cytosol)
   Genes: none (spontaneous)

7. L-methionine-R-sulfoxide reductase (METSOXR2), EC 1.8.4.14
   L-methionine-R-sulfoxide + Reduced thioredoxin -> H2O + L-Methionine + Oxidized thioredoxin  (cytosol)
   Genes: (WP_092950230.1 and WP_092950285.1) or (WP_092950285.1 and WP_092953064.1)

8. METS (METS_1), EC 2.1.1.13
   5-Methyltetrahydrofolate + L-Homocysteine -> L-Methionine + 5,6,7,8-Tetrahydrofolate  (cytosol)
   Genes: WP_092951412.1 or WP_092953509.1

9. S-adenosylhomocysteine nucleosidase (AHCYSNS), EC 3.2.2.9
   S-Adenosyl-L-homocysteine + H2O -> Adenine + S-Ribosyl-L-homocysteine  (cytosol)
   Genes: WP_092953103.1

10. Homoserine O trans acetylase (HSERTA), EC 2.3.1.31
   Acetyl-CoA + L-Homoserine <-> CoA + O Acetyl L homoserine  (cytosol)
   Genes: WP_092950328.1 or (WP_092955140.1 and WP_092955143.1)

11. O acetylhomoserine  thiol  lyase (AHSERL2), EC 2.5.1.49
   Hydrogen sulfide + O Acetyl L homoserine -> Acetate + H+ + L-Homocysteine  (cytosol)
   Genes: WP_092950328.1 or WP_092950926.1

12. Homoserine O-succinyltransferase (HSST), EC 2.3.1.46
   L-Homoserine + Succinyl-CoA -> CoA + O-Succinyl-L-homoserine  (cytosol)

13. O-succinylhomoserine lyase (L-cysteine) (SHSL1), EC 2.5.1.48
   L-Cysteine + O-Succinyl-L-homoserine -> L-Cystathionine + H+ + Succinate  (cytosol)
   Genes: WP_092950328.1

14. Cystathionine b-lyase (CYSTL), EC 4.4.1.8
   L-Cystathionine + H2O -> L-Homocysteine + Ammonium + Pyruvate  (cytosol)
   Genes: WP_092950328.1 or WP_092951438.1

15. O-succinylhomoserine lyase (H2S) (SHSL2r), EC 2.5.1.48
   Hydrogen sulfide + O-Succinyl-L-homoserine -> H+ + L-Homocysteine + Succinate  (cytosol)
   Genes: WP_092950328.1